Hydrolases: acting on carbon-nitrogen bonds, other than peptide bonds (EC 3.5) in the metabolic network seed_Seed99287_1 of Salmonella typhimurium (strain LT2 / SGSC1412 / ATCC 700720)

- L-Glutamine amidohydrolase (rxn00189): L-glutamine + H2O => NH4(+) + L-glutamate [cytoplasm]. Genes: peg.1475. EC 3.5.1.2, 6.3.4.2, 6.3.5.5, 4.3.3.6
- Nicotinamide amidohydrolase (rxn00938): nicotinamide + H2O => nicotinate + NH4(+) [cytoplasm]. Genes: peg.1251. EC 3.5.1.19
- N2-succinyl-L-arginine iminohydrolase (decarboxylating) (rxn02927): N(2)-succinyl-L-arginine + 2 H(+) + 2 H2O => N(2)-succinyl-L-ornithine + CO2 + 2 NH4(+) [cytoplasm]. Genes: peg.1264. EC 3.5.3.23
- N-Succinyl-LL-2,6-diaminoheptanedioate amidohydrolase (rxn01973): succinate + (2S,6S)-2,6-diaminopimelate <=> N-succinyl-(2S,6S)-2,6-diaminopimelate + H2O [cytoplasm]. Genes: peg.2399. EC 3.5.1.18
- N-succinyl-L-glutamate amidohydrolase (rxn00291): N-succinyl-L-glutamate + H2O <=> succinate + L-glutamate [cytoplasm]. Genes: peg.1265. EC 3.5.1.96
- (S)-ureidoglycolate amidohydrolase (decarboxylating) (rxn00327): 2 H(+) + (S)-ureidoglycolate + H2O => CO2 + glyoxylate + 2 NH4(+) [cytoplasm]. Genes: peg.500. EC 3.5.1.116
- allantoate amidinohydrolase (decarboxylating) (rxn01747): 2 H(+) + allantoate + H2O => CO2 + NH4(+) + (S)-2-ureidoglycine [cytoplasm]. Genes: peg.512. EC 3.5.3.9
- R04336 (rxn03012): (S)-2-amino-6-oxoheptanedioate => H(+) + (S)-2,3,4,5-tetrahydrodipicolinate + H2O [cytoplasm]. EC 3.5.99, 3.5.99.-
- Ureidoglycine aminohydrolase (rxn03842): NH4(+) + (S)-ureidoglycolate <=> (S)-2-ureidoglycine + H2O [cytoplasm]. Genes: peg.512. EC 3.5.3.26
- 1-(5-phospho-D-ribosyl)-AMP 1,6-hydrolase (rxn02835): 1-(5-phospho-beta-D-ribosyl)-5-[(5-phospho-beta-D-ribosylamino)methylideneamino]imidazole-4-carboxamide <=> 1-(5-phospho-beta-D-ribosyl)-5'-AMP + H2O [cytoplasm]. Genes: peg.2003. EC 3.5.4.19
- L-Arginine iminohydrolase (rxn00395): L-arginine + H2O => NH4(+) + L-citrulline [cytoplasm]. Genes: peg.4295. EC 3.5.3.6
- dCTP aminohydrolase (rxn01672): H(+) + dCTP + H2O => dUTP + NH4(+) [cytoplasm]. Genes: peg.2046. EC 3.5.4.13
- IMP 1,2-hydrolase (decyclizing) (rxn00832): IMP + H2O <=> 5-formamido-1-(5-phospho-D-ribosyl)imidazole-4-carboxamide [cytoplasm]. Genes: peg.4018. EC 3.5.4.10, 2.1.2.3
- 5,10-Methenyltetrahydrofolate 5-hydrolase (decyclizing) (rxn01211): (6R)-10-formyltetrahydrofolate + H(+) <=> (6R)-5,10-methenyltetrahydrofolate + H2O [cytoplasm]. Genes: peg.527. EC 3.5.4.9
- 2,5-Diaminopyrimidine nucleoside triphosphate mutase (rxn03421): 2,5-diamino-6-ribosylamino-4(3H)pyrimidinone 5'-triphosphate <=> 2,5-Diamino-6-(5'-triphosphoryl-3',4'-trihydroxy-2'-oxopentyl)-amino-4-oxopyrimidine [cytoplasm]. Genes: peg.2118. EC 3.5.4.16
- GTP 8,9-hydrolase (rxn00302): GTP + 4 H(+) + H2O => Formamidopyrimidine nucleoside triphosphate [cytoplasm]. Genes: peg.2118. EC 3.5.4.16
- formamidopyrimidine nucleoside triphosphate amidohydrolase (rxn03419): 2,5-diamino-6-ribosylamino-4(3H)pyrimidinone 5'-triphosphate + H(+) + formate <=> Formamidopyrimidine nucleoside triphosphate + H2O [cytoplasm]. Genes: peg.2118. EC 3.5.4.16
- CTP aminohydrolase (rxn00407): CTP + H(+) + H2O => UTP + NH4(+) [cytoplasm]. Genes: peg.2046. EC 3.5.4.13
- Adenosine aminohydrolase (rxn01137): adenosine + H(+) + H2O => inosine + NH4(+) [cytoplasm]. Genes: peg.1417. EC 3.5.4.4
- 10-Formyltetrahydrofolate amidohydrolase (rxn00691): (6R)-10-formyltetrahydrofolate + H2O => (6S)-5,6,7,8-tetrahydrofolate + H(+) + formate [cytoplasm]. Genes: peg.1700. EC 3.5.1.10
- 5-Methylcytosine aminohydrolase (rxn01025): H(+) + 5-methylcytosine + H2O => Thymine + NH4(+) [cytoplasm]. Genes: peg.3220. EC 3.5.4.1
- 2-Amino-4-hydroxy-6-(erythro-1,2,3-trihydroxypropyl) dihydropteridine triphosphate hydrolase (rxn03174): 2,5-Diamino-6-(5'-triphosphoryl-3',4'-trihydroxy-2'-oxopentyl)-amino-4-oxopyrimidine => 7,8-Dihydroneopterin 3'-triphosphate + 3 H(+) + H2O [cytoplasm]. Genes: peg.2118. EC 3.5.4.16
- D-glucosamine-6-phosphate aminohydrolase (ketol isomerizing) (rxn00552): alpha-D-glucosamine 6-phosphate + H2O => beta-D-fructose 6-phosphate + NH4(+) [cytoplasm]. Genes: peg.657. EC 3.5.99.6
- gamma-L-glutamyl-L-cysteinyl-glycine:spermidine amidase (rxn01404): spermidine + glutathione <=> glutathionylspermidine + H2O [cytoplasm]. Genes: peg.3030. EC 3.5.1.78
- 4-imidazolone-5-propanoate amidohydrolase (rxn01642): 3-(4-oxo-4,5-dihydro-1H-imidazol-5-yl)propanoic acid + H2O => H(+) + N-formimidoyl-L-glutamate [cytoplasm]. Genes: peg.754. EC 3.5.2.7
- Cytosine aminohydrolase (rxn00717): H(+) + cytosine + H2O => Uracil + NH4(+) [cytoplasm]. Genes: peg.3220. EC 3.5.4.1
- GTP 7,8-8,9-dihydrolase (diphosphate-forming) (rxn00300): GTP + 3 H2O => 2,5-diamino-6-hydroxy-4-(5-phosphoribosylamino)-pyrimidine + diphosphate + 2 H(+) + formate [cytoplasm]. Genes: peg.1657. EC 3.5.4.25
- 2,5-Diamino-6-hydroxy-4-(5-phosphoribosylamino)-pyrimidine 2-aminohydrolase (rxn02475): 2,5-diamino-6-hydroxy-4-(5-phosphoribosylamino)-pyrimidine + H(+) + H2O => 5-Amino-6--5-phosphoribosylaminouracil + NH4(+) [cytoplasm]. Genes: peg.401. EC 3.5.4.26
- GTP 7,8-8,9-dihydrolase (rxn00299): GTP + H2O => 7,8-Dihydroneopterin 3'-triphosphate + formate [cytoplasm]. Genes: peg.2118. EC 3.5.4.16
- N-Acetyl-D-glucosamine-6-phosphate amidohydrolase (rxn01484): alpha-D-glucosamine 6-phosphate + acetate <=> N-acetyl-beta-D-glucosamine 6-phosphate + H2O [cytoplasm]. Genes: peg.656. EC 3.5.1.25
- Cytidine aminohydrolase (rxn01368): cytidine + H(+) + H2O => uridine + NH4(+) [cytoplasm]. Genes: peg.2108. EC 3.5.4.5
- UDP-3-O-[(3R)-3-hydroxymyristoyl]-N-acetylglucosamine amidohydrolase (rxn03146): UDP-3-O-[(3R)-3-hydroxytetradecanoyl]-N-acetyl-alpha-D-glucosamine + H2O <=> UDP-3-O-[(3R)-3-hydroxytetradecanoyl]-alpha-D-glucosamine + acetate [cytoplasm]. Genes: peg.132. EC 3.5.1.108
- L-Asparagine amidohydrolase (rxn00342): L-asparagine + H2O => L-aspartate + NH4(+) [cytoplasm]. Genes: peg.1252 or peg.2998 or peg.3475. EC 3.5.1.1, 3.4.19.5
- N2-Acetyl-L-ornithine amidohydrolase (rxn00469): acetate + L-ornithine <=> N(2)-acetyl-L-ornithine + H2O [cytoplasm]. Genes: peg.3973. EC 3.5.1.16
- Agmatine amidinohydrolase (rxn00858): urea + putrescine <=> agmatine + H2O [cytoplasm]. Genes: peg.2971. EC 3.5.3.11
- Allantoin amidohydrolase (rxn01748): H(+) + allantoate <=> allantoin + H2O [cytoplasm]. Genes: peg.508. EC 3.5.2.5
- urea-1-carboxylate amidohydrolase (rxn00002): urea-1-carboxylate + 3 H(+) + H2O => 2 CO2 + 2 NH4(+) [cytoplasm]. Genes: peg.685 and peg.686. EC 3.5.1.54
- carbamate hydro-lyase (rxn05064): CO2 + NH4(+) <=> 2 H(+) + carbamate [cytoplasm]. EC 3.5.1.110, 4.2.1.104
- Deoxyadenosine aminohydrolase (rxn01858): H(+) + 2'-deoxyadenosine + H2O => NH4(+) + 2'-deoxyinosine [cytoplasm]. Genes: peg.1417. EC 3.5.4.4
- Deoxycytidine aminohydrolase (rxn01800): H(+) + 2'-deoxycytidine + H2O => 2'-deoxyuridine + NH4(+) [cytoplasm]. Genes: peg.2108. EC 3.5.4.5
- (S)-dihydroorotate amidohydrolase (rxn01465): (S)-dihydroorotate + H2O <=> N-carbamoyl-L-aspartate + H(+) [cytoplasm]. Genes: peg.1125. EC 3.5.2.3
- N-Formimino-L-glutamate formiminohydrolase (rxn01639): formamide + L-glutamate => N-formimidoyl-L-glutamate + H2O [cytoplasm]. Genes: peg.755. EC 3.5.3.8
